L-proline biosynthesis I

Organism: Panicum hallii
Source: PhalliiCyc enzyme list, placed on PMN pathways by enzyme name (computationally predicted pathway/genome database)

Reactions in order:
1. L-glutamate + ATP => γ-L-glutamyl 5-phosphate + ADP (EC 2.7.2.11; GLUTKIN-RXN)
   enzyme: glutamate 5-kinase, encoded by Pahal.3G255400, Pahal.5G090600
2. γ-L-glutamyl 5-phosphate + NADPH + H+ => L-glutamate 5-semialdehyde + phosphate + NADP+ (EC 1.2.1.41; GLUTSEMIALDEHYDROG-RXN)
   enzyme: glutamate-5-semialdehyde dehydrogenase, encoded by Pahal.3G255400, Pahal.5G090600
3. L-glutamate 5-semialdehyde <=> H+ + H2O + (S)-1-pyrroline-5-carboxylate (SPONTPRO-RXN; spontaneous)
4. (S)-1-pyrroline-5-carboxylate + NAD(P)H + 2 H+ => L-proline + NAD(P)+ (EC 1.5.1.2; PYRROLINECARBREDUCT-RXN)
   enzyme: pyrroline-5-carboxylate reductase, encoded by Pahal.5G021000, Pahal.8G152100

Genes (4): Pahal.3G255400, Pahal.5G090600, Pahal.5G021000, Pahal.8G152100

Identifier: PROSYN-PWY
Pathway class: L-proline Biosynthesis
Linked pathways: L-glutamate -> L-glutamate Biosynthesis
Evidence in the reference record: experimental
